Target: Cripto
Organism: Mus musculus (translated from human by orthology)
Evidence: text mining, prediction, high-throughput screens or automatic expansion of pathway diagrams; not curated as such by hand
Identifier: P51865
Protein name: Teratocarcinoma-derived growth factor

Text-mined or predicted regulation:
1. Transcription factors without a cited paper, each regulates transcription of Cripto: Cebpa, Ctcf, Egr1, Esr1, Foxa1, Foxp1, Gata3, Tfap2c [PAZAR, DoRothEA confidence D]; Smad4 [ReMap, DoRothEA confidence D]; Stat1 [JASPAR, PAZAR, DoRothEA confidence C]; Tp53 [HOCOMOCO, JASPAR, PAZAR, DoRothEA confidence C]